AGORA2 Treponema denticola H 22: Heme synthesis
Organism: Treponema denticola H 22
4 reactions.

1. glutamate-1-semialdehyde aminotransferase (G1SAT), EC 5.4.3.8
   L-Glutamate 1-semialdehyde <-> 5-Amino-4-oxopentanoate  (cytosol)

2. Porphobilinogen Synthase (PPBNGS), EC 4.2.1.24
   2 5-Amino-4-oxopentanoate -> 2 H2O + H+ + Porphobilinogen  (cytosol)

3. Hydroxymethylbilane Synthase (HMBS), EC 2.5.1.61, 4.3.1.8
   H2O + 4 Porphobilinogen -> Hydroxymethylbilane + 4 Ammonium  (cytosol)

4. Uroporphyrinogen-Iii Synthase (UPP3S), EC 4.2.1.75
   Hydroxymethylbilane -> H2O + Uroporphyrinogen III  (cytosol)